Pathway: Glutathione metabolism - Caldicellulosiruptor hydrothermalis
KEGG pathway chd00480
Organism: Caldicellulosiruptor hydrothermalis (Prokaryotes > Bacteria > other Bacillota > Caldicellulosiruptor)
Projected from a reference pathway through KEGG orthologs, so not all of it need apply to this organism.
Class: Metabolism > Metabolism of other amino acids

Reactions
Putrescine => Spermidine. S-Adenosylmethioninamine + Putrescine <=> 5'-Methylthioadenosine + Spermidine (R01920, EC 2.5.1.16). Catalysed by spermidine synthase: Calhy_1412.
Cadaverine => Aminopropylcadaverine. S-Adenosylmethioninamine + Cadaverine <=> 5'-Methylthioadenosine + Aminopropylcadaverine (R08359, EC 2.5.1.16). Catalysed by spermidine synthase: Calhy_1412.
